Organism: Chara braunii
Source: MapMan bin assignment (PLAZA 5.0)

Alpha-amylase-binding scaffold protein (1):
CBR_g34939

MapMan bin: Carbohydrate metabolism > starch metabolism > degradation > dephosphorylation
Identifier: 3.2.3.2
Parent bin: Carbohydrate metabolism > starch metabolism > degradation
Child terms with annotated genes: Carbohydrate metabolism > starch metabolism > degradation > dephosphorylation > alpha-amylase-binding scaffold protein (LSF1) (1)
